RNA biosynthesis > RNA polymerase I-dependent transcription > TFIf basal transcription factor heterodimer
Arabidopsis thaliana, MapMan bin assignment (PLAZA 5.0)

Identifier: 15.2.5
Parent bin: RNA biosynthesis > RNA polymerase I-dependent transcription
Child terms with annotated genes: RNA biosynthesis > RNA polymerase I-dependent transcription > TFIf basal transcription factor heterodimer > small subunit (1); RNA biosynthesis > RNA polymerase I-dependent transcription > TFIf basal transcription factor heterodimer > large subunit (1)

RNA biosynthesis > RNA polymerase I-dependent transcription > TFIf basal transcription factor heterodimer > small subunit (1):
AT5G64680

RNA biosynthesis > RNA polymerase I-dependent transcription > TFIf basal transcription factor heterodimer > large subunit (1):
- AT3G13940 (DNA binding / DNA-directed RNA polymerase)
